Organism: Populus trichocarpa
Source: MapMan bin assignment (PLAZA 5.0)

Genes assigned to this bin (4):
- LOC18095040 (factor of DNA methylation 4)
- LOC7458138 (protein INVOLVED IN DE NOVO 2)
- LOC7478299 (factor of DNA methylation 1)
- LOC18102687 (factor of DNA methylation 4)

MapMan bin: Chromatin organisation > DNA methylation > RNA-directed DNA methylation (RdDM) pathway > regulatory protein (IDN/IDP)
Identifier: 12.5.1.4
Parent bin: Chromatin organisation > DNA methylation > RNA-directed DNA methylation (RdDM) pathway
